Pathway: Folate biosynthesis - Amycolatopsis mediterranei S699
KEGG pathway amm00790
Organism: Amycolatopsis mediterranei S699 (Prokaryotes > Bacteria > Actinomycetota > Amycolatopsis)
Derived from the reference map by orthology, which does not show that the pathway is active here.
Class: Metabolism > Metabolism of cofactors and vitamins

## Tetrahydrofolate biosynthesis, GTP => THF (module M00126, complete in this genome)
(1) GTP => Formamidopyrimidine nucleoside triphosphate. GTP + H2O <=> Formamidopyrimidine nucleoside triphosphate (R00428, EC 3.5.4.16). Catalysed by GTP cyclohydrolase IA: folE (AMES_4330), folE (AMES_8614).
(2) Formamidopyrimidine nucleoside triphosphate => 2,5-Diaminopyrimidine nucleoside triphosphate. Formamidopyrimidine nucleoside triphosphate + H2O <=> 2,5-Diaminopyrimidine nucleoside triphosphate + Formate (R05046, EC 3.5.4.16). Catalysed by GTP cyclohydrolase IA: folE.
(3) 2,5-Diaminopyrimidine nucleoside triphosphate <=> 2,5-Diamino-6-(5'-triphosphoryl-3',4'-trihydroxy-2'-oxopentyl)-amino-4-oxopyrimidine (R05048, EC 3.5.4.16). Catalysed by GTP cyclohydrolase IA: folE.
(4) 2,5-Diamino-6-(5'-triphosphoryl-3',4'-trihydroxy-2'-oxopentyl)-amino-4-oxopyrimidine => 7,8-Dihydroneopterin 3'-triphosphate. 7,8-Dihydroneopterin 3'-triphosphate + H2O <=> 2,5-Diamino-6-(5'-triphosphoryl-3',4'-trihydroxy-2'-oxopentyl)-amino-4-oxopyrimidine (R04639, EC 3.5.4.16). Catalysed by GTP cyclohydrolase IA: folE.
(5) 7,8-Dihydroneopterin 3'-triphosphate => Dihydroneopterin phosphate. Reaction R04638. No gene is listed for this step.
(6) Dihydroneopterin phosphate => 7,8-Dihydroneopterin. Reaction R04621. No gene is listed for this step.
* Alternative to steps 5-6: 7,8-Dihydroneopterin 3'-triphosphate => 7,8-Dihydroneopterin. 7,8-Dihydroneopterin 3'-triphosphate + 3 H2O <=> 7,8-Dihydroneopterin + 3 Orthophosphate (R04620, EC 3.1.3.1). Catalysed by alkaline phosphatase: phoA (AMES_2740); alkaline phosphatase D: phoD (AMES_6616), phoD (AMES_1519).
(7) 7,8-Dihydroneopterin => 6-(Hydroxymethyl)-7,8-dihydropterin. 7,8-Dihydroneopterin <=> Glycolaldehyde + 6-(Hydroxymethyl)-7,8-dihydropterin (R03504, EC 4.1.2.25). Catalysed by 7,8-dihydroneopterin aldolase/epimerase/oxygenase: folB (AMES_8612).
(8) 6-(Hydroxymethyl)-7,8-dihydropterin => 6-Hydroxymethyl-7,8-dihydropterin diphosphate. ATP + 6-(Hydroxymethyl)-7,8-dihydropterin <=> AMP + 6-Hydroxymethyl-7,8-dihydropterin diphosphate (R03503, EC 2.7.6.3). Catalysed by 2-amino-4-hydroxy-6-hydroxymethyldihydropteridine diphosphokinase: folK (AMES_8611).
(9) From the product of step 7: 6-(Hydroxymethyl)-7,8-dihydropterin => Dihydropteroate. 6-(Hydroxymethyl)-7,8-dihydropterin + 4-Aminobenzoate <=> Dihydropteroate + H2O (R03066, EC 2.5.1.15). Catalysed by dihydropteroate synthase: folP (AMES_3835), folP (AMES_8613), folP (AMES_1346), folP (AMES_7521), folP (AMES_7098).
(10) From the product of step 8: 6-Hydroxymethyl-7,8-dihydropterin diphosphate => Dihydropteroate. 6-Hydroxymethyl-7,8-dihydropterin diphosphate + 4-Aminobenzoate <=> Diphosphate + Dihydropteroate (R03067, EC 2.5.1.15). Catalysed by dihydropteroate synthase: folP.
(11) Dihydropteroate => Dihydrofolate. ATP + Dihydropteroate + L-Glutamate <=> ADP + Orthophosphate + Dihydrofolate (R02237, EC 6.3.2.12, 6.3.2.17). Catalysed by dihydrofolate synthase / folylpolyglutamate synthase: AMES_6619.
(12) Dihydrofolate <=> Tetrahydrofolate. Tetrahydrofolate + NAD+ <=> Dihydrofolate + NADH + H+ (R00936, EC 1.5.1.3). Catalysed by dihydrofolate reductase: folA (AMES_4060). Alternatively: Tetrahydrofolate + NADP+ <=> Dihydrofolate + NADPH + H+ (R00939, EC 1.5.1.3). Catalysed by dihydrofolate reductase: folA.

## Further reactions
* GTP => 2,5-Diamino-6-(5-phospho-D-ribosylamino)pyrimidin-4(3H)-one. GTP + 4 H2O <=> Formate + 2,5-Diamino-6-(5-phospho-D-ribosylamino)pyrimidin-4(3H)-one + 2 Orthophosphate (R00425, EC 3.5.4.25). Catalysed by GTP cyclohydrolase II: ribA (AMES_5193), ribA (AMES_3302), AMES_8956, ribA (AMES_8217); 3,4-dihydroxy 2-butanone 4-phosphate synthase / GTP cyclohydrolase II: ribA (AMES_2745), ribA (AMES_8217).
* GTP => (8S)-3',8-Cyclo-7,8-dihydroguanosine 5'-triphosphate. GTP + S-Adenosyl-L-methionine + Reduced acceptor <=> (8S)-3',8-Cyclo-7,8-dihydroguanosine 5'-triphosphate + 5'-Deoxyadenosine + L-Methionine + Acceptor (R09394, EC 4.1.99.22). Catalysed by GTP 3',8-cyclase: moaA (AMES_8387).
* (8S)-3',8-Cyclo-7,8-dihydroguanosine 5'-triphosphate => Precursor Z. (8S)-3',8-Cyclo-7,8-dihydroguanosine 5'-triphosphate + H2O <=> Precursor Z + Diphosphate (R11372, EC 4.6.1.17). Catalysed by cyclic pyranopterin monophosphate synthase: moaC (AMES_8392).
* Adenylated molybdopterin => Molybdoenzyme molybdenum cofactor. Adenylated molybdopterin + Molybdate <=> Molybdoenzyme molybdenum cofactor + AMP + H2O (R09735, EC 2.10.1.1). Catalysed by molybdopterin molybdotransferase: moeA (AMES_8182), moeA (AMES_8429).
* 7,8-Dihydroneopterin => 7,8-Dihydroxanthopterin. 7,8-Dihydroneopterin + Oxygen <=> 7,8-Dihydroxanthopterin + Formate + Glycolaldehyde (R11037, EC 1.13.11.81). Catalysed by 7,8-dihydroneopterin aldolase/epimerase/oxygenase: folB.
* 7,8-Dihydroneopterin <=> 7,8-Dihydromonapterin (R11073, EC 5.1.99.8). Catalysed by 7,8-dihydroneopterin aldolase/epimerase/oxygenase: folB.
* Dihydrofolate <=> Folate. Dihydrofolate + NAD+ <=> Folate + NADH + H+ (R02235, EC 1.5.1.3). Catalysed by dihydrofolate reductase: folA.
* Folate => Tetrahydrofolate. Tetrahydrofolate + 2 NAD+ <=> Folate + 2 NADH + 2 H+ (R00937, EC 1.5.1.3). Catalysed by dihydrofolate reductase: folA.
* Tetrahydrofolate <=> THF-L-glutamate. ATP + Tetrahydrofolate + L-Glutamate <=> ADP + Orthophosphate + THF-L-glutamate (R00942, EC 6.3.2.17). Catalysed by dihydrofolate synthase / folylpolyglutamate synthase: AMES_6619.
* Folate => Tetrahydrofolate. Tetrahydrofolate + 2 NADP+ <=> Folate + 2 NADPH + 2 H+ (R00940, EC 1.5.1.3). Catalysed by dihydrofolate reductase: folA.
* Dihydrofolate <=> Folate. Dihydrofolate + NADP+ <=> Folate + NADPH + H+ (R02236, EC 1.5.1.3). Catalysed by dihydrofolate reductase: folA.
* 4a-Hydroxytetrahydrobiopterin => Dihydrobiopterin. 4a-Hydroxytetrahydrobiopterin <=> Dihydrobiopterin + H2O (R04734, EC 4.2.1.96). Catalysed by 4a-hydroxytetrahydrobiopterin dehydratase: phhB (AMES_7923).
* 7,8-Dihydrobiopterin => Tetrahydrobiopterin. Tetrahydrobiopterin + NADP+ <=> 7,8-Dihydrobiopterin + NADPH + H+ (R11765, EC 1.5.1.3). Catalysed by dihydrofolate reductase: folA.
* Molybdoenzyme molybdenum cofactor => Guanylyl molybdenum cofactor. Molybdoenzyme molybdenum cofactor + GTP <=> Guanylyl molybdenum cofactor + Diphosphate (R11581, EC 2.7.7.77). Catalysed by molybdenum cofactor guanylyltransferase: AMES_4893.
* Chorismate => 4-Amino-4-deoxychorismate. Chorismate + L-Glutamine <=> 4-Amino-4-deoxychorismate + L-Glutamate (R01716, EC 2.6.1.85). Catalysed by para-aminobenzoate synthetase component II: pabA (AMES_0044); para-aminobenzoate synthetase component I: pabB (AMES_8130).
* 4-Amino-4-deoxychorismate => 4-Aminobenzoate. 4-Amino-4-deoxychorismate <=> 4-Aminobenzoate + Pyruvate (R05553, EC 4.1.3.38). Catalysed by 4-amino-4-deoxychorismate lyase: pabC (AMES_8881).
* THF-polyglutamate <=> THF-polyglutamate. ATP + THF-polyglutamate(n) + L-Glutamate <=> ADP + Orthophosphate + THF-polyglutamate(n+1) (R04241, EC 6.3.2.17). Catalysed by dihydrofolate synthase / folylpolyglutamate synthase: AMES_6619.

## Modules complete in this genome
* Tetrahydrofolate biosynthesis, GTP => THF (M00126)
